Organism: Eragrostis curvula
Source: MapMan bin assignment (PLAZA 5.0)

Genes assigned to this bin (2):
- EJB05_48266
- EJB05_53040

MapMan bin: RNA processing > organelle machinery > pre-mRNA splicing > plastidial RNA splicing > group-II intron splicing > splicing factor (PBF2)
Identifier: 16.11.4.1.1.12
Parent bin: RNA processing > organelle machinery > pre-mRNA splicing > plastidial RNA splicing > group-II intron splicing
